Phosphatidylglycerol biosynthesis in Ictalurus punctatus

Class: Phospholipid metabolism. Proteins placed by automatic annotation (unreviewed entries).

Sub-pathway: phosphatidylglycerol from CDP-diacylglycerol
Step 1 of 2: CDP-diacylglycerol--glycerol-3-phosphate 1-phosphatidyltransferase (EC 2.7.8.5). Genes: LOC108274105 (A0A2D0S9Q2)
  a CDP-1,2-diacyl-sn-glycerol + sn-glycerol 3-phosphate = a 1,2-diacyl-sn-glycero-3-phospho-(1'-sn-glycero-3'-phosphate) + CMP + H(+) [RHEA:12593]
